Fatty acid biosynthesis in Flavobacterium noncentrifugens

Class: Lipid metabolism. Proteins placed by automatic annotation (unreviewed entries).

Member: enoyl-[acyl-carrier-protein] reductase (NADH) (EC 1.3.1.9); trans-2-enoyl-CoA reductase (NAD(+)) (EC 1.3.1.44). Genes: fabV (SAMN04487935_1752, A0A1G8WCN7)
  a 2,3-saturated acyl-[ACP] + NAD(+) = a (2E)-enoyl-[ACP] + NADH + H(+) [RHEA:10240]
  a 2,3-saturated acyl-CoA + NAD(+) = a (2E)-enoyl-CoA + NADH + H(+) [RHEA:18177]
Member: beta-ketoacyl-[acyl-carrier-protein] synthase III (EC 2.3.1.180). Genes: fabH (SAMN04487935_0478, A0A1G8SC94), fabH (SAMN04487935_1305, A0A1G8VDR4)
  malonyl-[ACP] + acetyl-CoA + H(+) = 3-oxobutanoyl-[ACP] + CO2 + CoA [RHEA:12080]
Member: 3-oxoacyl-[acyl-carrier-protein] reductase (EC 1.1.1.100). Genes: SAMN04487935_2857 (A0A1G9A399)
  a (3R)-hydroxyacyl-[ACP] + NADP(+) = a 3-oxoacyl-[ACP] + NADPH + H(+) [RHEA:17397]
Member: beta-ketoacyl-[acyl-carrier-protein] synthase I (EC 2.3.1.41); beta-ketoacyl-[acyl-carrier-protein] synthase II (EC 2.3.1.179). Genes: SAMN04487935_0611 (A0A1G8SLI6)
  a fatty acyl-[ACP] + malonyl-[ACP] + H(+) = a 3-oxoacyl-[ACP] + holo-[ACP] + CO2 [RHEA:22836]
  (9Z)-hexadecenoyl-[ACP] + malonyl-[ACP] + H(+) = 3-oxo-(11Z)-octadecenoyl-[ACP] + holo-[ACP] + CO2 [RHEA:55040]
Other members. Genes: SAMN04487935_0477 (A0A1G8SAS8), acpP (SAMN04487935_0518, A0A1G8SE58), acpP (SAMN04487935_0610, A0A1G8SMT9)
